1,4-dihydroxy-2-naphthoate biosynthesis in Flavobacterium zepuense

Class: Quinol/quinone metabolism. Proteins placed by automatic annotation (unreviewed entries).

Sub-pathway: 1,4-dihydroxy-2-naphthoate from chorismate
Step 2 of 7: 2-succinyl-5-enolpyruvyl-6-hydroxy-3-cyclohexene-1-carboxylic-acid synthase (EC 2.2.1.9). Genes: menD (FMM05_05710, A0A552V5I4)
  isochorismate + 2-oxoglutarate + H(+) = 5-enolpyruvoyl-6-hydroxy-2-succinyl-cyclohex-3-ene-1-carboxylate + CO2 [RHEA:25593]
Step 6 of 7: 1,4-dihydroxy-2-naphthoyl-CoA synthase (EC 4.1.3.36). Genes: menB (FMM05_05895, A0A552V5M4)
  2-succinylbenzoyl-CoA + H(+) = 1,4-dihydroxy-2-naphthoyl-CoA + H2O [RHEA:26562]
